A KEGG organism pathway
Organism: Desulfitobacterium dehalogenans (Prokaryotes > Bacteria > Clostridia > Desulfitobacterium)
Derived from the reference map by orthology, which does not show that the pathway is active here.

[Reaction sequence 1 (genes listed for only part of it)]
(1) GTP => Formamidopyrimidine nucleoside triphosphate. GTP + H2O <=> Formamidopyrimidine nucleoside triphosphate (R00428, EC 3.5.4.16). Catalysed by GTP cyclohydrolase IA: Desde_2448.
(2) Formamidopyrimidine nucleoside triphosphate => 2,5-Diaminopyrimidine nucleoside triphosphate. Formamidopyrimidine nucleoside triphosphate + H2O <=> 2,5-Diaminopyrimidine nucleoside triphosphate + Formate (R05046, EC 3.5.4.16). Catalysed by GTP cyclohydrolase IA: Desde_2448.
(3) 2,5-Diaminopyrimidine nucleoside triphosphate <=> 2,5-Diamino-6-(5'-triphosphoryl-3',4'-trihydroxy-2'-oxopentyl)-amino-4-oxopyrimidine (R05048, EC 3.5.4.16). Catalysed by GTP cyclohydrolase IA: Desde_2448.
(4) 2,5-Diamino-6-(5'-triphosphoryl-3',4'-trihydroxy-2'-oxopentyl)-amino-4-oxopyrimidine => 7,8-Dihydroneopterin 3'-triphosphate. 7,8-Dihydroneopterin 3'-triphosphate + H2O <=> 2,5-Diamino-6-(5'-triphosphoryl-3',4'-trihydroxy-2'-oxopentyl)-amino-4-oxopyrimidine (R04639, EC 3.5.4.16). Catalysed by GTP cyclohydrolase IA: Desde_2448.
(5) 7,8-Dihydroneopterin 3'-triphosphate => Dihydroneopterin phosphate. Reaction R04638. No gene is listed for this step.
(6) Dihydroneopterin phosphate => 7,8-Dihydroneopterin. Reaction R04621. No gene is listed for this step.
(7) 7,8-Dihydroneopterin => 6-(Hydroxymethyl)-7,8-dihydropterin. 7,8-Dihydroneopterin <=> Glycolaldehyde + 6-(Hydroxymethyl)-7,8-dihydropterin (R03504, EC 4.1.2.25). Catalysed by 7,8-dihydroneopterin aldolase/epimerase/oxygenase: Desde_0120.
(8) 6-(Hydroxymethyl)-7,8-dihydropterin => 6-Hydroxymethyl-7,8-dihydropterin diphosphate. ATP + 6-(Hydroxymethyl)-7,8-dihydropterin <=> AMP + 6-Hydroxymethyl-7,8-dihydropterin diphosphate (R03503, EC 2.7.6.3). Catalysed by 2-amino-4-hydroxy-6-hydroxymethyldihydropteridine diphosphokinase: Desde_0121.
(9) From the product of step 7: 6-(Hydroxymethyl)-7,8-dihydropterin => Dihydropteroate. 6-(Hydroxymethyl)-7,8-dihydropterin + 4-Aminobenzoate <=> Dihydropteroate + H2O (R03066, EC 2.5.1.15). Catalysed by dihydropteroate synthase: Desde_0119.
(10) From the product of step 8: 6-Hydroxymethyl-7,8-dihydropterin diphosphate => Dihydropteroate. 6-Hydroxymethyl-7,8-dihydropterin diphosphate + 4-Aminobenzoate <=> Diphosphate + Dihydropteroate (R03067, EC 2.5.1.15). Catalysed by dihydropteroate synthase: Desde_0119.
(11) Dihydropteroate => Dihydrofolate. ATP + Dihydropteroate + L-Glutamate <=> ADP + Orthophosphate + Dihydrofolate (R02237, EC 6.3.2.12, 6.3.2.17). Catalysed by dihydrofolate synthase / folylpolyglutamate synthase: Desde_3734.
(12) Dihydrofolate <=> Tetrahydrofolate. Reaction R00936 or R00939. No gene is listed for this step.

[Further reactions]
  GTP => 2,5-Diamino-6-(5-phospho-D-ribosylamino)pyrimidin-4(3H)-one. GTP + 4 H2O <=> Formate + 2,5-Diamino-6-(5-phospho-D-ribosylamino)pyrimidin-4(3H)-one + 2 Orthophosphate (R00425, EC 3.5.4.25). Catalysed by 3,4-dihydroxy 2-butanone 4-phosphate synthase / GTP cyclohydrolase II: Desde_2264.
  7-Carboxy-7-carbaguanine => 7-Cyano-7-carbaguanine. 2 ATP + Ammonia + 7-Carboxy-7-carbaguanine <=> 2 AMP + 2 Diphosphate + 7-Cyano-7-carbaguanine (R09978, EC 6.3.4.20). Catalysed by 7-cyano-7-deazaguanine synthase: Desde_2688.
  (8S)-3',8-Cyclo-7,8-dihydroguanosine 5'-triphosphate => Precursor Z. (8S)-3',8-Cyclo-7,8-dihydroguanosine 5'-triphosphate + H2O <=> Precursor Z + Diphosphate (R11372, EC 4.6.1.17). Catalysed by cyclic pyranopterin monophosphate synthase: Desde_1321.
  Molybdopterin => Adenylated molybdopterin. ATP + Molybdopterin <=> Diphosphate + Adenylated molybdopterin (R09726, EC 2.7.7.75). Catalysed by molybdopterin adenylyltransferase: Desde_1323.
  Adenylated molybdopterin => Molybdoenzyme molybdenum cofactor. Adenylated molybdopterin + Molybdate <=> Molybdoenzyme molybdenum cofactor + AMP + H2O (R09735, EC 2.10.1.1). Catalysed by molybdopterin molybdotransferase: Desde_3478.
  7,8-Dihydroneopterin => 7,8-Dihydroxanthopterin. 7,8-Dihydroneopterin + Oxygen <=> 7,8-Dihydroxanthopterin + Formate + Glycolaldehyde (R11037, EC 1.13.11.81). Catalysed by 7,8-dihydroneopterin aldolase/epimerase/oxygenase: Desde_0120.
  7,8-Dihydroneopterin <=> 7,8-Dihydromonapterin (R11073, EC 5.1.99.8). Catalysed by 7,8-dihydroneopterin aldolase/epimerase/oxygenase: Desde_0120.
  4-(beta-D-Ribofuranosyl)aniline 5'-phosphate + 6-Hydroxymethyl-7,8-dihydropterin diphosphate => N-[(7,8-Dihydropterin-6-yl)methyl]-4-(beta-D-ribofuranosyl)aniline 5'-phosphate. 6-Hydroxymethyl-7,8-dihydropterin diphosphate + 4-(beta-D-Ribofuranosyl)aniline 5'-phosphate <=> N-[(7,8-Dihydropterin-6-yl)methyl]-4-(beta-D-ribofuranosyl)aniline 5'-phosphate + Diphosphate (R10339, EC 2.5.1.105). Catalysed by 7,8-dihydropterin-6-yl-methyl-4-(beta-D-ribofuranosyl)aminobenzene 5'-phosphate synthase: Desde_1536.
  Tetrahydrofolate <=> THF-L-glutamate. ATP + Tetrahydrofolate + L-Glutamate <=> ADP + Orthophosphate + THF-L-glutamate (R00942, EC 6.3.2.17). Catalysed by dihydrofolate synthase / folylpolyglutamate synthase: Desde_3734.
  Chorismate => 4-Amino-4-deoxychorismate. Chorismate + L-Glutamine <=> 4-Amino-4-deoxychorismate + L-Glutamate (R01716, EC 2.6.1.85). Catalysed by para-aminobenzoate synthetase: Desde_3821.
  4-Amino-4-deoxychorismate => 4-Aminobenzoate. 4-Amino-4-deoxychorismate <=> 4-Aminobenzoate + Pyruvate (R05553, EC 4.1.3.38). Catalysed by 4-amino-4-deoxychorismate lyase: Desde_3820.
  THF-polyglutamate <=> THF-polyglutamate. ATP + THF-polyglutamate(n) + L-Glutamate <=> ADP + Orthophosphate + THF-polyglutamate(n+1) (R04241, EC 6.3.2.17). Catalysed by dihydrofolate synthase / folylpolyglutamate synthase: Desde_3734.

[Other genes on the map]
  Desde_1320: molybdenum cofactor biosynthesis protein
  Desde_1319: molybdopterin-guanine dinucleotide biosynthesis protein

Name of this pathway: Folate biosynthesis - Desulfitobacterium dehalogenans
KEGG pathway ddh00790
Class: Metabolism > Metabolism of cofactors and vitamins
